MapMan bin: Redox homeostasis > glutathione-based redox regulation > glutathione S-transferase activities > class TCHQD glutathione S-transferase
Species: Zea mays
Database: MapMan bin assignment (PLAZA 5.0)
Identifier: 10.3.3.6
Parent bin: Redox homeostasis > glutathione-based redox regulation > glutathione S-transferase activities

Genes assigned to this bin (1):
- LOC100193919 (Tetrachloro-P-hydroquinone reductive dehalogenase)
